One subsystem of AGORA2 Proteus vulgaris FDAARGOS 556, a genome-scale metabolic model of Proteus vulgaris FDAARGOS 556, version 2.01: 5 reactions and 9 genes.
Reactions are grouped by the subsystem they have in other AGORA2 strains.

reaction | equation | compartment | EC | gene rule | PMID
Acetoacetyl Coenzyme A:Acetate Coa-Transferase | Acetoacetate + ATP + CoA -> Acetoacetyl-CoA + AMP + Diphosphate | cytoplasm | 6.2.1.16 | (Proteus_vulgaris_FDAARGOS_556__.RAST.CDS.2518 or Proteus_vulgaris_FDAARGOS_556__.RAST.CDS.2930 or Proteus_vulgaris_FDAARGOS_556__.RAST.CDS.1521) and unknown gene | -
2-Oxobutanoate formate lyase | 2-Oxobutanoate + CoA -> Formate + Propanoyl-CoA | cytoplasm | 2.3.1.54 | Proteus_vulgaris_FDAARGOS_556__.RAST.CDS.752 or Proteus_vulgaris_FDAARGOS_556__.RAST.CDS.3006 or Proteus_vulgaris_FDAARGOS_556__.RAST.CDS.2334 | -
Phosphate acetyltransferase | phosphate + Propanoyl-CoA -> CoA + Propanoyl phosphate | cytoplasm | 2.3.1.8 | Proteus_vulgaris_FDAARGOS_556__.RAST.CDS.2207 | -
Propionate kinase | ADP + Propanoyl phosphate <-> ATP + Propionate | cytoplasm | 2.7.2.1 | Proteus_vulgaris_FDAARGOS_556__.RAST.CDS.2206 | -
Acetate Coenzyme A Ligase (ADP-Forming) | ATP + CoA + Propionate -> ADP + phosphate + Propanoyl-CoA | cytoplasm | 6.2.1.13 | unknown gene and Proteus_vulgaris_FDAARGOS_556__.RAST.CDS.3386 | -

Genes: Proteus_vulgaris_FDAARGOS_556__.RAST.CDS.2518, Proteus_vulgaris_FDAARGOS_556__.RAST.CDS.2930, Proteus_vulgaris_FDAARGOS_556__.RAST.CDS.1521, Proteus_vulgaris_FDAARGOS_556__.RAST.CDS.3386, Proteus_vulgaris_FDAARGOS_556__.RAST.CDS.752, Proteus_vulgaris_FDAARGOS_556__.RAST.CDS.3006, Proteus_vulgaris_FDAARGOS_556__.RAST.CDS.2334, Proteus_vulgaris_FDAARGOS_556__.RAST.CDS.2206, Proteus_vulgaris_FDAARGOS_556__.RAST.CDS.2207

Subsystem: Propanoate metabolism